Carbohydrate-active enzymes of one genome, by CAZy family (locus or protein name [GenBank protein]).
Glycoside Hydrolases (GH) in 5 proteins; GlycosylTransferases (GT) in 25 proteins; Carbohydrate Esterases (CE) in 5 proteins; Carbohydrate-Binding Modules (CBM) in 3 proteins

GH23
  HUW78_01985 [WXZ68635.1]
GH73
  HUW78_00730 [WXZ68402.1]
GH77
  HUW78_05080 (MalQ) [WXZ69221.1]
GT2
  HUW78_03180 [WXZ68860.1]
  HUW78_05960 [WXZ69390.1]
  HUW78_06975 [WXZ69579.1]
  HUW78_03085 [WXZ68843.1]
GT4
  HUW78_00400 [WXZ68338.1]
  HUW78_00390 [WXZ68336.1]
  HUW78_03170 [WXZ68858.1]
GT4+CE4
  HUW78_02345 [WXZ68703.1]
GT5
  HUW78_05055 [WXZ69216.1]
GT9
  HUW78_06970 [WXZ69578.1]
  HUW78_03150 [WXZ68855.1]
  HUW78_06955 [WXZ69575.1]
  HUW78_06965 [WXZ69577.1]
  HUW78_04330 [WXZ69076.1]
GT19
  HUW78_06420 (LpxB) [WXZ69472.1]
GT28
  HUW78_09020 (MurG) [WXZ69956.1]
GT30
  HUW78_00625 (TrmB) [WXZ68381.1]
GT32
  HUW78_03190 [WXZ68862.1]
GT35
  HUW78_05075 [WXZ69220.1]
GT51
  HUW78_06490 (PbpC) [WXZ69485.1]
  HUW78_07045 [WXZ69593.1]
GT104
  HUW78_03580 (EarP) [WXZ68936.1]
GT119
  HUW78_04150 (RodA) [WXZ69041.1]
  HUW78_10915 [WXZ70286.1]
GT121
  HUW78_03205 [WXZ68864.1]
CE4
  HUW78_03185 [WXZ68861.1]
  HUW78_03175 [WXZ68859.1]
CE9
  HUW78_06360 (NagA) [WXZ69460.1]
CE11
  HUW78_06440 (LpxC) [WXZ69476.1]
CBM48+GH13
  HUW78_05070 (GlgB) [WXZ69219.1]
  HUW78_06200 [WXZ69431.1]
CBM50+CBM50
  HUW78_07245 [WXZ69632.1]

Together, these records describe Fusobacterium animalis SB012.